Glyoxylate and dicarboxylate metabolism in Chimaeribacter arupi
Subsystem of 2060066.9 (emmamglass/ProbioticsAndWomensHealth), a genome-scale metabolic model of Chimaeribacter arupi. It holds 16 reactions and 30 genes.
The model file names no subsystems; reactions are grouped by the subsystem or pathway that their identifiers have in BiGG, VMH, KEGG or MetaCyc, so a group may be only a fragment of its pathway.
The model names genes by KEGG entries, such as pao:Pat9b_4594. These are probably homologs, not this organism's own genes.

1. tartrate dehydrogenase, EC 1.1.1.93
   NAD + Tartrate <=> NADH + Oxaloglycolate + H+  (cytosol)
   Genes: pao:Pat9b_4594

2. meso-Tartaric acid:NAD+ oxidoreductase, EC 1.1.1.93
   meso-Tartrate + NAD <=> NADH + H+ + Oxaloglycolate  (cytosol)
   Genes: pao:Pat9b_4594

3. 2-Keto-4-Hydroxyglutaric Aldolase, EC 4.1.3.16, 4.1.3.42
   4-Hydroxy-2-oxoglutarate <=> Glyoxalate + Pyruvate  (cytosol)
   Genes: gqu:AWC35_00400

4. Glyoxylate Reductase (Nadp+), EC 1.1.1.26, 1.1.1.79
   NADP + Glycolate <=> NADPH + Glyoxalate + H+  (cytosol)
   Genes: eame:GXP68_00080 or kpk:A593_26115 or sply:Q5A_009695

5. ICL, EC 4.1.3.1
   D-threo-Isocitric acid <=> Succinate + Glyoxalate  (cytosol)
   Genes: serm:CLM71_21705

6. Formyltetrahydrofolate Hydrolase, EC 3.5.1.10
   10-Formyltetrahydrofolate + H2O <=> Tetrahydrofolate + Formate + H+  (cytosol)
   Genes: sof:NCTC11214_04171

7. Nad+ Oxidoreductase, EC 1.17.1.9, 1.2.1.2
   NAD + Formate => NADH + CO2  (cytosol)
   Genes: magx:XM1_1064 or cdm:AFK67_04690 or thk:CCZ27_17490 or cke:B5M06_15385 or atu:Atu1548

8. Aminomethyltransferase, EC 1.4.4.2, 1.8.1.4, 2.1.2.10
   NAD + Glycine + Tetrahydrofolate <=> NADH + CO2 + NH3 + 5-10-Methylenetetrahydrofolate  (cytosol)
   Genes: smac:SMDB11_3312 or sof:NCTC11214_02609 or smar:SM39_3512 or bsed:DN745_17140 or raq:Rahaq2_3575 or yep:YE105_C0130

9. D-Ribulose 1,5-bisphosphate carboxy-lyase (dimerizing), EC 4.1.1.-, 4.1.1.39
   O2 + D-Ribulose 1,5-bisphosphate => 2 H+ + 3-Phosphoglycerate + 2-Phosphoglycolate  (cytosol)
   Genes: ppf:Pput_1846

10. Phosphoglycolate Phosphatase, Glyoxysomal, EC 3.1.3.18
   2-Phosphoglycolate + H2O => Glycolate + Phosphate  (cytosol)
   Genes: srl:SOD_c44000 or bme:BMEII0327

11. (S)-2-Hydroxy-Acid Oxidase, EC 1.1.3.15
   O2 + Glycolate => H2O2 + Glyoxalate  (cytosol)
   Genes: gmc:GY4MC1_3852 or nfn:NFRAN_1443

12. Hydroxypyruvate Aldose-Ketose-Isomerase, EC 5.3.1.22
   Hydroxypyruvate <=> Tartronate semialdehyde  (cytosol)
   Genes: nao:Y958_05180 or gbr:Gbro_0339

13. (R)-Glycerate:NADP+ oxidoreductase, EC 1.1.1.60
   NADP + Glycerate <=> NADPH + H+ + Tartronate semialdehyde  (cytosol)
   Genes: sfo:Z042_16595

14. 2-Hydroxy-3-Oxopropionate Reductase, EC 1.1.1.60
   NAD + Glycerate <=> NADH + H+ + Tartronate semialdehyde  (cytosol)
   Genes: sfo:Z042_16595

15. CAT, EC 1.11.1.21, 1.11.1.6
   2 H2O2 => 2 H2O + O2  (cytosol)
   Genes: dfn:CVE23_17130 or srz:AXX16_2003 or rah:Rahaq_4165

16. Glycolaldehyde Dehydrogenase, EC 1.2.1.21
   H2O + NAD + Glycolaldehyde => NADH + 2 H+ + Glycolate  (cytosol)
   Genes: erwi:GN242_09785

Genes: pao:Pat9b_4594, gqu:AWC35_00400, srl:SOD_c44000, bme:BMEII0327, sof:NCTC11214_04171, ppf:Pput_1846, magx:XM1_1064, cdm:AFK67_04690, thk:CCZ27_17490, cke:B5M06_15385, atu:Atu1548, nao:Y958_05180, gbr:Gbro_0339, sfo:Z042_16595, eame:GXP68_00080, kpk:A593_26115, sply:Q5A_009695, smac:SMDB11_3312, sof:NCTC11214_02609, smar:SM39_3512, bsed:DN745_17140, raq:Rahaq2_3575, yep:YE105_C0130, dfn:CVE23_17130, srz:AXX16_2003, rah:Rahaq_4165, erwi:GN242_09785, gmc:GY4MC1_3852, nfn:NFRAN_1443, serm:CLM71_21705